Valine, leucine and isoleucine degradation - Nyctereutes procyonoides (raccoon dog)
KEGG pathway npo00280
Organism: Nyctereutes procyonoides (raccoon dog) (Eukaryotes > Animals > Mammals > Carnivora)
Genes are placed on KEGG's reference pathway by orthology. The organism may not use every step.
Class: Metabolism > Amino acid metabolism

Leucine degradation, leucine => acetoacetate + acetyl-CoA (module M00036, complete in this genome)
1. L-Leucine <=> 4-Methyl-2-oxopentanoate. L-Leucine + 2-Oxoglutarate <=> 4-Methyl-2-oxopentanoate + L-Glutamate (R01090, EC 2.6.1.42). Catalysed by branched-chain amino acid aminotransferase: BCAT2 (129500837), BCAT1 (129505677).
2. 4-Methyl-2-oxopentanoate + Enzyme N6-(lipoyl)lysine => [Dihydrolipoyllysine-residue (2-methylpropanoyl)transferase] S-(3-methylbutanoyl)dihydrolipoyllysine. 4-Methyl-2-oxopentanoate + Thiamin diphosphate <=> 3-Methyl-1-hydroxybutyl-ThPP + CO2 (R07601, EC 1.2.4.4). Catalysed by 2-oxoisovalerate dehydrogenase E1 component subunit alpha: BCKDHA (129499933); 2-oxoisovalerate dehydrogenase E1 component subunit beta: BCKDHB (129513106). Then: 3-Methyl-1-hydroxybutyl-ThPP + Enzyme N6-(lipoyl)lysine <=> [Dihydrolipoyllysine-residue (2-methylpropanoyl)transferase] S-(3-methylbutanoyl)dihydrolipoyllysine + Thiamin diphosphate (R07602, EC 1.2.4.4). Catalysed by 2-oxoisovalerate dehydrogenase E1 component subunit alpha: BCKDHA; 2-oxoisovalerate dehydrogenase E1 component subunit beta: BCKDHB.
3. [Dihydrolipoyllysine-residue (2-methylpropanoyl)transferase] S-(3-methylbutanoyl)dihydrolipoyllysine => 3-Methylbutanoyl-CoA + Enzyme N6-(dihydrolipoyl)lysine. 3-Methylbutanoyl-CoA + Enzyme N6-(dihydrolipoyl)lysine <=> CoA + [Dihydrolipoyllysine-residue (2-methylpropanoyl)transferase] S-(3-methylbutanoyl)dihydrolipoyllysine (R04097, EC 2.3.1.168). Catalysed by 2-oxoisovalerate dehydrogenase E2 component (dihydrolipoyl transacylase): DBT (129519597).
4. Enzyme N6-(dihydrolipoyl)lysine => Enzyme N6-(lipoyl)lysine. Enzyme N6-(dihydrolipoyl)lysine + NAD+ <=> Enzyme N6-(lipoyl)lysine + NADH + H+ (R07618, EC 1.8.1.4). Catalysed by dihydrolipoyl dehydrogenase: DLD (129494364).
5. From the product of step 3: 3-Methylbutanoyl-CoA => 3-Methylcrotonyl-CoA. 3-Methylbutanoyl-CoA + FAD <=> 3-Methylcrotonyl-CoA + FADH2 (R04095, EC 1.3.8.4, 1.3.8.7). Catalysed by acyl-CoA dehydrogenase: ACADM (129519059); isovaleryl-CoA dehydrogenase: IVD (129504177).
6. 3-Methylcrotonyl-CoA => 3-Methylglutaconyl-CoA. ATP + 3-Methylcrotonyl-CoA + HCO3- <=> ADP + Orthophosphate + 3-Methylglutaconyl-CoA (R04138, EC 6.4.1.4). Catalysed by 3-methylcrotonyl-CoA carboxylase alpha subunit: MCCC1 (129498577); 3-methylcrotonyl-CoA carboxylase beta subunit: MCCC2 (129513529).
7. 3-Methylglutaconyl-CoA <=> (S)-3-Hydroxy-3-methylglutaryl-CoA. (S)-3-Hydroxy-3-methylglutaryl-CoA <=> 3-Methylglutaconyl-CoA + H2O (R02085, EC 4.2.1.18). Catalysed by methylglutaconyl-CoA hydratase: AUH (129500236).
8. (S)-3-Hydroxy-3-methylglutaryl-CoA => Acetoacetate. (S)-3-Hydroxy-3-methylglutaryl-CoA <=> Acetyl-CoA + Acetoacetate (R01360, EC 4.1.3.4). Catalysed by hydroxymethylglutaryl-CoA lyase: HMGCLL1 (129513126), HMGCL (129514004).

Propanoyl-CoA metabolism, propanoyl-CoA => succinyl-CoA (module M00741, complete in this genome)
1. Propanoyl-CoA => (S)-Methylmalonyl-CoA. ATP + Propanoyl-CoA + HCO3- <=> ADP + Orthophosphate + (S)-Methylmalonyl-CoA (R01859, EC 6.4.1.3). Catalysed by propionyl-CoA carboxylase alpha subunit: PCCA (129516536); propionyl-CoA carboxylase beta subunit: PCCB (129507316).
2. (S)-Methylmalonyl-CoA <=> (R)-Methylmalonyl-CoA. (R)-Methylmalonyl-CoA <=> (S)-Methylmalonyl-CoA (R02765, EC 5.1.99.1). Catalysed by methylmalonyl-CoA/ethylmalonyl-CoA epimerase: MCEE (129510164).
3. (R)-Methylmalonyl-CoA <=> Succinyl-CoA (R00833, EC 5.4.99.2). Catalysed by methylmalonyl-CoA mutase: MMUT (129513067).

Further reactions
- 3-Methyl-2-oxobutanoic acid + Thiamin diphosphate => 2-Methyl-1-hydroxypropyl-ThPP. 3-Methyl-2-oxobutanoic acid + Thiamin diphosphate <=> 2-Methyl-1-hydroxypropyl-ThPP + CO2 (R07599, EC 1.2.4.4). Catalysed by 2-oxoisovalerate dehydrogenase E1 component subunit alpha: BCKDHA; 2-oxoisovalerate dehydrogenase E1 component subunit beta: BCKDHB.
- 2-Methyl-1-hydroxypropyl-ThPP + Enzyme N6-(lipoyl)lysine <=> [Dihydrolipoyllysine-residue (2-methylpropanoyl)transferase] S-(2-methylpropanoyl)dihydrolipoyllysine + Thiamin diphosphate (R07600, EC 1.2.4.4). Catalysed by 2-oxoisovalerate dehydrogenase E1 component subunit alpha: BCKDHA; 2-oxoisovalerate dehydrogenase E1 component subunit beta: BCKDHB.
- (S)-3-Methyl-2-oxopentanoic acid + Thiamin diphosphate => 2-Methyl-1-hydroxybutyl-ThPP. (S)-3-Methyl-2-oxopentanoic acid + Thiamin diphosphate <=> 2-Methyl-1-hydroxybutyl-ThPP + CO2 (R07603, EC 1.2.4.4). Catalysed by 2-oxoisovalerate dehydrogenase E1 component subunit alpha: BCKDHA; 2-oxoisovalerate dehydrogenase E1 component subunit beta: BCKDHB.
- Enzyme N6-(lipoyl)lysine + 2-Methyl-1-hydroxybutyl-ThPP => [Dihydrolipoyllysine-residue (2-methylpropanoyl)transferase] S-(2-methylbutanoyl)dihydrolipoyllysine + Thiamin diphosphate. 2-Methyl-1-hydroxybutyl-ThPP + Enzyme N6-(lipoyl)lysine <=> [Dihydrolipoyllysine-residue (2-methylpropanoyl)transferase] S-(2-methylbutanoyl)dihydrolipoyllysine + Thiamin diphosphate (R07604, EC 1.2.4.4). Catalysed by 2-oxoisovalerate dehydrogenase E1 component subunit alpha: BCKDHA; 2-oxoisovalerate dehydrogenase E1 component subunit beta: BCKDHB.
- [Dihydrolipoyllysine-residue (2-methylpropanoyl)transferase] S-(2-methylbutanoyl)dihydrolipoyllysine => (S)-2-Methylbutanoyl-CoA + Enzyme N6-(dihydrolipoyl)lysine. (S)-2-Methylbutanoyl-CoA + Enzyme N6-(dihydrolipoyl)lysine <=> CoA + [Dihydrolipoyllysine-residue (2-methylpropanoyl)transferase] S-(2-methylbutanoyl)dihydrolipoyllysine (R03174, EC 2.3.1.168). Catalysed by 2-oxoisovalerate dehydrogenase E2 component (dihydrolipoyl transacylase): DBT.
- (S)-2-Methylbutanoyl-CoA => 2-Methylbut-2-enoyl-CoA. (S)-2-Methylbutanoyl-CoA + Acceptor <=> 2-Methylbut-2-enoyl-CoA + Reduced acceptor (R03172, EC 1.3.8.1, 1.3.8.5, 1.3.8.7). Catalysed by butyryl-CoA dehydrogenase: ACADS (129507566); acyl-CoA dehydrogenase: ACADM; short-chain 2-methylacyl-CoA dehydrogenase: ACADSB (129493854).
- 2-Methylbut-2-enoyl-CoA => (2S,3S)-3-Hydroxy-2-methylbutanoyl-CoA. (2S,3S)-3-Hydroxy-2-methylbutanoyl-CoA <=> 2-Methylbut-2-enoyl-CoA + H2O (R04204, EC 4.2.1.17). Catalysed by enoyl-CoA hydratase: ECHS1 (129493883); enoyl-CoA hydratase / 3-hydroxyacyl-CoA dehydrogenase / 3,2-trans-enoyl-CoA isomerase: EHHADH (129498716); enoyl-CoA hydratase / long-chain 3-hydroxyacyl-CoA dehydrogenase: HADHA (129510827).
- (2S,3S)-3-Hydroxy-2-methylbutanoyl-CoA <=> 2-Methylacetoacetyl-CoA. (2S,3S)-3-Hydroxy-2-methylbutanoyl-CoA + NAD+ <=> 2-Methylacetoacetyl-CoA + NADH + H+ (R04203, EC 1.1.1.178, 1.1.1.35). Catalysed by 3-hydroxyacyl-CoA dehydrogenase: HADH (129521188); enoyl-CoA hydratase / 3-hydroxyacyl-CoA dehydrogenase / 3,2-trans-enoyl-CoA isomerase: EHHADH; 3-hydroxyacyl-CoA dehydrogenase / 3-hydroxy-2-methylbutyryl-CoA dehydrogenase: HSD17B10 (129518320).
- 2-Methylacetoacetyl-CoA => Propanoyl-CoA + Acetyl-CoA. Propanoyl-CoA + Acetyl-CoA <=> CoA + 2-Methylacetoacetyl-CoA (R00927, EC 2.3.1.16). Catalysed by acetyl-CoA acyltransferase 2: ACAA2 (129508696); acetyl-CoA acyltransferase 1: ACAA1 (129506933).
- Acetyl-CoA <=> Acetoacetyl-CoA. 2 Acetyl-CoA <=> CoA + Acetoacetyl-CoA (R00238, EC 2.3.1.16, 2.3.1.9). Catalysed by acetyl-CoA C-acetyltransferase: ACAT1 (129497870), ACAT2 (129499884); acetyl-CoA acyltransferase 2: ACAA2; acetyl-CoA acyltransferase 1: ACAA1.
- Acetyl-CoA + Acetoacetyl-CoA => (S)-3-Hydroxy-3-methylglutaryl-CoA. (S)-3-Hydroxy-3-methylglutaryl-CoA + CoA <=> Acetyl-CoA + H2O + Acetoacetyl-CoA (R01978, EC 2.3.3.10). Catalysed by hydroxymethylglutaryl-CoA synthase: 129501225, HMGCS2 (129501486), HMGCS1 (129509477).
- [Dihydrolipoyllysine-residue (2-methylpropanoyl)transferase] S-(2-methylpropanoyl)dihydrolipoyllysine => 2-Methylpropanoyl-CoA + Enzyme N6-(dihydrolipoyl)lysine. 2-Methylpropanoyl-CoA + Enzyme N6-(dihydrolipoyl)lysine <=> CoA + [Dihydrolipoyllysine-residue (2-methylpropanoyl)transferase] S-(2-methylpropanoyl)dihydrolipoyllysine (R02662, EC 2.3.1.168). Catalysed by 2-oxoisovalerate dehydrogenase E2 component (dihydrolipoyl transacylase): DBT.
- 2-Methylpropanoyl-CoA => 2-Methylprop-2-enoyl-CoA. 2-Methylpropanoyl-CoA + Acceptor <=> 2-Methylprop-2-enoyl-CoA + Reduced acceptor (R02661, EC 1.3.8.1, 1.3.8.5, 1.3.8.7, 1.3.99.-). Catalysed by butyryl-CoA dehydrogenase: ACADS; acyl-CoA dehydrogenase: ACADM; short-chain 2-methylacyl-CoA dehydrogenase: ACADSB; isobutyryl-CoA dehydrogenase: ACAD8 (129496833).
- 2-Methylprop-2-enoyl-CoA => (S)-3-Hydroxyisobutyryl-CoA. 2-Methylprop-2-enoyl-CoA + H2O <=> (S)-3-Hydroxyisobutyryl-CoA (R04224, EC 4.2.1.17). Catalysed by enoyl-CoA hydratase: ECHS1; enoyl-CoA hydratase / 3-hydroxyacyl-CoA dehydrogenase / 3,2-trans-enoyl-CoA isomerase: EHHADH; enoyl-CoA hydratase / long-chain 3-hydroxyacyl-CoA dehydrogenase: HADHA.
- (S)-3-Hydroxyisobutyryl-CoA => (S)-3-Hydroxyisobutyrate. (S)-3-Hydroxyisobutyryl-CoA + H2O <=> CoA + (S)-3-Hydroxyisobutyrate (R05064, EC 3.1.2.4). Catalysed by 3-hydroxyisobutyryl-CoA hydrolase: HIBCH (129522908).
- (S)-3-Hydroxyisobutyrate <=> (S)-Methylmalonate semialdehyde. (S)-3-Hydroxyisobutyrate + NAD+ <=> (S)-Methylmalonate semialdehyde + NADH + H+ (R05066, EC 1.1.1.31). Catalysed by 3-hydroxyisobutyrate dehydrogenase: HIBADH (129502862).
- (S)-Methylmalonate semialdehyde => Methylmalonate. (S)-Methylmalonate semialdehyde + NAD+ + H2O <=> Methylmalonate + NADH + H+ (R03869, EC 1.2.1.3). Catalysed by aldehyde dehydrogenase (NAD+): ALDH1B1 (129494676), ALDH3A2 (129496766), ALDH16A1 (129500681), ALDH2 (129508360); aldehyde dehydrogenase family 9 member A1: ALDH9A1 (129515354); aldehyde dehydrogenase family 7 member A1: ALDH7A1 (129495124).
- Methylmalonate => (R)-Methylmalonyl-CoA. Methylmalonate + CoA + ATP <=> (R)-Methylmalonyl-CoA + AMP + Diphosphate (R03383, EC 6.2.1.-). Catalysed by malonyl-CoA/methylmalonyl-CoA synthetase: ACSF3 (129497179).
- (S)-Methylmalonate semialdehyde => Methylmalonate. Methylmalonate + Hydrogen peroxide <=> (S)-Methylmalonate semialdehyde + Oxygen + H2O (R03871, EC 1.2.3.1). Catalysed by aldehyde oxidase: 129522687, 129522704, 129522777.
- 3-Methylcrotonyl-CoA <=> 3-Hydroxyisovaleryl-CoA. 3-Hydroxyisovaleryl-CoA <=> 3-Methylcrotonyl-CoA + H2O (R04137, EC 4.2.1.17). Catalysed by enoyl-CoA hydratase: ECHS1; enoyl-CoA hydratase / 3-hydroxyacyl-CoA dehydrogenase / 3,2-trans-enoyl-CoA isomerase: EHHADH; enoyl-CoA hydratase / long-chain 3-hydroxyacyl-CoA dehydrogenase: HADHA.
- Acetoacetate <=> Acetoacetyl-CoA. Succinyl-CoA + Acetoacetate <=> Succinate + Acetoacetyl-CoA (R00410, EC 2.8.3.5). Catalysed by 3-oxoacid CoA-transferase: OXCT1 (129509504).
- Acetoacetate => Acetoacetyl-CoA. ATP + Acetoacetate + CoA <=> AMP + Diphosphate + Acetoacetyl-CoA (R01357, EC 6.2.1.16). Catalysed by acetoacetyl-CoA synthetase: AACS (129507551).
- L-Valine <=> 3-Methyl-2-oxobutanoic acid. L-Valine + 2-Oxoglutarate <=> 3-Methyl-2-oxobutanoic acid + L-Glutamate (R01214, EC 2.6.1.42). Catalysed by branched-chain amino acid aminotransferase: BCAT2, BCAT1.
- (R)-3-Amino-2-methylpropanoate <=> 2-Methyl-3-oxopropanoate. (R)-3-Amino-2-methylpropanoate + Pyruvate <=> 2-Methyl-3-oxopropanoate + L-Alanine (R02050, EC 2.6.1.40). Catalysed by alanine-glyoxylate transaminase / (R)-3-amino-2-methylpropionate-pyruvate transaminase: AGXT2 (129509877).
- 2-Methyl-3-oxopropanoate => Propanoyl-CoA. 2-Methyl-3-oxopropanoate + CoA + NAD+ <=> Propanoyl-CoA + CO2 + NADH + H+ (R00922, EC 1.2.1.27). Catalysed by malonate-semialdehyde dehydrogenase (acetylating) / methylmalonate-semialdehyde dehydrogenase: ALDH6A1 (129496153).
- L-Isoleucine => (S)-3-Methyl-2-oxopentanoic acid. L-Isoleucine + H2O + Oxygen <=> (S)-3-Methyl-2-oxopentanoic acid + Ammonia + Hydrogen peroxide (R02197, EC 1.4.3.2). Catalysed by L-amino-acid oxidase: IL4I1 (129500106), 129520896.
- L-Isoleucine <=> (S)-3-Methyl-2-oxopentanoic acid. L-Isoleucine + 2-Oxoglutarate <=> (S)-3-Methyl-2-oxopentanoic acid + L-Glutamate (R02199, EC 2.6.1.42). Catalysed by branched-chain amino acid aminotransferase: BCAT2, BCAT1.
- L-3-Aminoisobutanoate <=> (S)-Methylmalonate semialdehyde. L-3-Aminoisobutanoate + 2-Oxoglutarate <=> (S)-Methylmalonate semialdehyde + L-Glutamate (R04188, EC 2.6.1.22). Catalysed by 4-aminobutyrate aminotransferase / (S)-3-amino-2-methylpropionate transaminase: ABAT (129520173).

Modules complete in this genome
- Leucine degradation, leucine => acetoacetate + acetyl-CoA (M00036)
- Propanoyl-CoA metabolism, propanoyl-CoA => succinyl-CoA (M00741)
